Vibrio cholerae infection - Dyella sp. GSA-30
KEGG pathway dyg05110
Organism: Dyella sp. GSA-30 (Prokaryotes > Bacteria > other Gammaproteobacteria > Dyella)
Genes are placed on KEGG's reference pathway by orthology. The organism may not use every step.
Class: Human Diseases > Infectious disease: bacterial

Cholera toxin (CTX) is one of the main virulence factors of Vibrio cholerae. Once secreted, CTX B-chain (CTXB) binds to ganglioside GM1 on the surface of the host's cells. After binding takes place, the entire CTX complex is carried from plasma membrane (PM) to endoplasmic reticulum (ER). In the ER, the A-chain (CTXA) is recognized by protein disulfide isomerase (PDI), unfolded, and delivered to the membrane where the membrane-associated ER-oxidase, Ero1, oxidizes PDI to release the CTXA into the protein-conducting channel, Sec61. CTXA is then retro-translocated to the cytosol and induces water and electrolyte secretion by increasing cAMP levels via adenylate cyclase (AC) to exert toxicity. Other than CTX, Vibrio cholerae generates several toxins that are perilous to eukaryotic cells. Zonula occludens toxin (ZOT) causes tight junction disruption through protein kinase C-dependent actin polymerization. RTX toxin (RtxA) causes actin depolymerization by covalently cross-linking actin monomers into dimers, trimers, and higher multimers. Vibrio cholerae cytolysin (VCC) is an important pore-forming toxin. The assembly of VCC anion channels in cells cause vacuolization and lysis.

Genes
  DYGSA30_42470: hemagglutinin [K08604; EC 3.4.24.25]
